TADA2B: predicted functional interactions
Reactome functional interaction network. Organism: Homo sapiens.

- TADA2B has a predicted functional interaction (classifier score) with ABT1 (0.93), ACTL6B (0.89), BRPF1 (0.92), CFDP1 (0.88), DR1 (0.95), ELP4 (0.92), FOXK2 (0.90), KAT2B (0.96), KLF16 (0.90), KLF6 (0.91), KLF8 (0.91), MBIP (0.89), MCRS1 (0.93), MEAF6 (0.92), MED13 (0.94), MED13L (0.92), MED14 (0.89), MED19 (0.94), MED29 (0.94), MED31 (0.97), MED4 (0.91), MED9 (0.96), MORF4L2 (0.90), MRGBP (0.92), MSL3 (0.92), MYBL1 (0.90), RPAP2 (0.94), SERTAD3 (0.88), SMARCA1 (0.92), SMARCD2 (0.90), SRCAP (0.92), TADA2A (0.96), TAF5 (0.90), TCEA3 (0.91), TNIP1 (0.89), TNIP2 (0.89), YEATS2 (0.90), ZNF14 (0.90), ZNF331 (0.91), ZNF76 (0.90), ZZZ3 (0.94).